Tricarboxylic acid cycle in Brevibacillus gelatini

Class: Carbohydrate metabolism. Proteins placed by automatic annotation (unreviewed entries).

Sub-pathway: (S)-malate from fumarate
Step 1 of 1: fumarate hydratase (EC 4.2.1.2). Genes: fumC (EDM57_15340, A0A3M8AVR8)
  (S)-malate = fumarate + H2O [RHEA:12460]

Sub-pathway: oxaloacetate from (S)-malate (quinone route)
Step 1 of 1: malate dehydrogenase (quinone) (EC 1.1.5.4). Genes: mqo (EDM57_09565, A0A3M8B2V6)
  (S)-malate + a quinone = a quinol + oxaloacetate [RHEA:46012]

Sub-pathway: isocitrate from oxaloacetate
Step 1 of 2: citrate synthase (unknown stereospecificity) (EC 2.3.3.16); citrate (Si)-synthase (EC 2.3.3.1). Genes: EDM57_14285 (A0A3M8AWR3), citZ (EDM57_10925, A0A3M8B045)
  oxaloacetate + acetyl-CoA + H2O = citrate + CoA + H(+) [RHEA:16845]
Step 2 of 2: aconitate hydratase (EC 4.2.1.3). Genes: acnA (EDM57_13880, A0A3M8AYY8)
  citrate = D-threo-isocitrate [RHEA:10336]

Sub-pathway: succinate from succinyl-CoA (ligase route)
Step 1 of 1: succinate--CoA ligase (ADP-forming) (EC 6.2.1.5); succinate--CoA ligase (GDP-forming) (EC 6.2.1.4). Genes: sucC (EDM57_03355, A0A3M8B8A7), sucD (EDM57_03360, A0A3M8B8R2)
  succinate + ATP + CoA = succinyl-CoA + ADP + phosphate [RHEA:17661]
  GTP + succinate + CoA = succinyl-CoA + GDP + phosphate [RHEA:22120]
